NAD(+) biosynthesis in Palleronia salina

Class: Cofactor biosynthesis. Proteins placed by automatic annotation (unreviewed entries).

Sub-pathway: nicotinate D-ribonucleotide from nicotinate
Step 1 of 1: nicotinate phosphoribosyltransferase (EC 6.3.4.21). Genes: pncB (SAMN04488012_102305, A0A1M6D9G9)
  5-phospho-alpha-D-ribose 1-diphosphate + nicotinate + ATP + H2O = nicotinate beta-D-ribonucleotide + ADP + phosphate + diphosphate [RHEA:36163]

Sub-pathway: deamido-NAD(+) from nicotinate D-ribonucleotide
Step 1 of 1: nicotinate-nucleotide adenylyltransferase (EC 2.7.7.18). Genes: nadD (SAMN04488012_10985, A0A1M6JAI1)
  nicotinate beta-D-ribonucleotide + ATP + H(+) = deamido-NAD(+) + diphosphate [RHEA:22860]

Sub-pathway: NAD(+) from deamido-NAD(+) (L-Gln route)
Step 1 of 1: NAD(+) synthase (glutamine-hydrolyzing) (EC 6.3.5.1). Genes: nadE (SAMN04488012_104277, A0A1M6GBR8)
  deamido-NAD(+) + L-glutamine + ATP + H2O = L-glutamate + AMP + diphosphate + NAD(+) + H(+) [RHEA:24384]

Sub-pathway: quinolinate from L-kynurenine
Step 2 of 3: kynureninase (EC 3.7.1.3). Genes: kynU (SAMN04488012_108109, A0A1M6ITZ8)
  L-kynurenine + H2O = anthranilate + L-alanine + H(+) [RHEA:16813]
  3-hydroxy-L-kynurenine + H2O = 3-hydroxyanthranilate + L-alanine + H(+) [RHEA:25143]
